AGORA2 Enterococcus pallens ATCC BAA 351: Glutamate metabolism
Organism: Enterococcus pallens ATCC BAA 351
6 reactions and 9 genes.

1. D-alanine transaminase, EC 2.6.1.21
   2-Oxoglutarate + D-alanine <=> D-Glutamate + Pyruvate  (cytosol)
   Genes: I588_RS15520 or I588_RS09075

2. glutamate racemase, EC 5.1.1.3
   D-Glutamate <=> L-glutamate  (cytosol)
   Genes: I588_RS13225

3. Glutamine Synthetase, EC 6.3.1.2
   ATP + L-glutamate + Ammonium => ADP + L-glutamine + H+ + phosphate  (cytosol)
   Genes: I588_RS24525

4. L-Glutamate:NADP+ oxidoreductase (transaminating), EC 1.4.1.13
   2 L-glutamate + NADP+ <=> 2-Oxoglutarate + L-glutamine + H+ + NADPH  (cytosol)
   Genes: (I588_RS21615 or I588_RS15005) and I588_RS15010

5. glutamate dehydrogenase (NADP), EC 1.4.1.4
   L-glutamate + H2O + NADP+ <=> 2-Oxoglutarate + H+ + NADPH + Ammonium  (cytosol)
   Genes: I588_RS23470

6. Glutamate Decarboxylase, EC 4.1.1.15
   L-glutamate + H+ => 4-Aminobutanoate + CO2  (cytosol)
   Genes: I588_RS09145

Genes: I588_RS15520, I588_RS09075, I588_RS24525, I588_RS09145, I588_RS23470, I588_RS21615, I588_RS15005, I588_RS15010, I588_RS13225